Gut microbiome atlas model msp_0636: Propanoate metabolism
Organism: Alistipes [Bacteroidales] bacterium 55 9 (metagenomic species pangenome msp_0636)
9 reactions.
The model file names no subsystems; reactions are grouped by the subsystem or pathway that their identifiers have in BiGG, VMH, KEGG or MetaCyc, so a group may be only a fragment of its pathway.

reaction | equation | compartment | EC | gene rule | PMID
Propinol adenylate:CoA ligase (AMP-forming) | CoA + Propionyladenylate -> AMP + Propionyl-CoA | cytosol | 6.2.1.1, 6.2.1.17 | - | -
acetyl-CoA:phosphate acetyltransferase | Phosphate + H+ + Propionyl-CoA <-> CoA + Propionyl phosphate | cytosol | 2.3.1.8 | - | -
ATP:acetate phosphotransferase | ADP + Propionyl phosphate -> ATP + H+ + Propionate | cytosol | 2.7.2.1, 2.7.2.15 | - | -
Propanoyl-CoA:(acceptor) 2,3-oxidoreductase | Propionyl-CoA + Electron-transferring flavoprotein <-> Acrylyl-CoA + Reduced electron-transferring flavoprotein | cytosol | 1.3.99.3 | - | -
Lactoyl-CoA hydro-lyase | Lactoyl-CoA <-> H2O + Acrylyl-CoA | cytosol | 4.2.1.54 | - | -
Glycerone-phosphate phospho-lyase | Glycerone-phosphate -> Phosphate + H+ + 2-Oxopropanal | cytosol | 4.2.3.3 | - | -
aldose reductase (methylglyoxal) | NADPH + H+ + 2-Oxopropanal -> NADP + Acetol | cytosol | 1.1.1.- | - | -
Propanoate:CoA ligase (AMP-forming) | PPi + Propionyladenylate -> ATP + H+ + Propionate | cytosol | 6.2.1.1, 6.2.1.17 | - | -
Propane-1,2-diol:NAD+ oxidoreductase | NADH + H+ + L-Lactaldehyde -> NAD + 1,2-Propanediol | cytosol | 1.1.1.77 | - | -